Archaeal ribosomal proteins in Sulfobacillus acidophilus TPY

Genome GCA_000219855.1 (Clostridia); 1 of 33 orthologous groups present.

- Rpl7Ae, Ribosomal protein L7Ae (RNA K-turn-binding protein) (COG1358): TPY_0317 (AEJ38519.1, 87 aa)
Not found in this genome: RPP1A (COG2058), RPL13 (COG4352), RPL14A (COG2163), RPL15A (COG1632), RPL18A (COG1727), RPL19A (COG2147), RPL20A (COG2157), RPL21A (COG2139), RPL24A (COG2075), RPL30E (COG1911), RPL31A (COG2097), Rpl32e (COG1717), RPL34A (COG2174), Rpl35A (COG2451), RPL43A (COG1997), RPL37A (COG2126), RPL39 (COG2167), RPL40A (COG1552), RPL42A (COG1631), RPS3A (COG1890), RPS4A (COG1471), RPS6A (COG2125), RPS8A (COG2007), RPS17A (COG1383), RPS19A (COG2238), RPS24A (COG2004), RPS25 (COG4901), RPS26B (COG4830), RPS27ae (COG1998), RPS27A (COG2051), RPS28A (COG2053), RPS30 (COG4919)
